Pentose phosphate pathway in Ereboglobus luteus

Class: Carbohydrate degradation. Proteins placed by automatic annotation (unreviewed entries).

Sub-pathway: D-ribulose 5-phosphate from D-glucose 6-phosphate (oxidative stage)
Step 1 of 3: glucose-6-phosphate dehydrogenase (NADP(+)) (EC 1.1.1.49); glucose-6-phosphate dehydrogenase [NAD(P)(+)] (EC 1.1.1.363). Genes: zwf (CKA38_02880, A0A2U8E6A6)
  D-glucose 6-phosphate + NADP(+) = 6-phospho-D-glucono-1,5-lactone + NADPH + H(+) [RHEA:15841]
Step 3 of 3: phosphogluconate dehydrogenase (NADP(+)-dependent, decarboxylating) (EC 1.1.1.44). Genes: CKA38_05975 (A0A2U8E232)
  6-phospho-D-gluconate + NADP(+) = D-ribulose 5-phosphate + CO2 + NADPH [RHEA:10116]
